A KEGG organism pathway
Organism: Methylobacterium terrae (Prokaryotes > Bacteria > Alphaproteobacteria > Methylobacterium)
Genes are placed on KEGG's reference pathway by orthology. The organism may not use every step.

[Reaction sequence 1 (genes listed for only part of it)]
Step 1: D-Glyceraldehyde 3-phosphate + Pyruvate <=> 1-Deoxy-D-xylulose 5-phosphate. Pyruvate + D-Glyceraldehyde 3-phosphate <=> 1-Deoxy-D-xylulose 5-phosphate + CO2 (R05636, EC 2.2.1.7). Catalysed by 1-deoxy-D-xylulose-5-phosphate synthase: DK419_06315, DK419_25005.
Step 2: 1-Deoxy-D-xylulose 5-phosphate => 2-C-Methyl-D-erythritol 4-phosphate. 2-C-Methyl-D-erythritol 4-phosphate + NADP+ <=> 1-Deoxy-D-xylulose 5-phosphate + NADPH + H+ (R05688, EC 1.1.1.267). Catalysed by 1-deoxy-D-xylulose-5-phosphate reductoisomerase: DK419_22530.
Step 3: 2-C-Methyl-D-erythritol 4-phosphate => 4-(Cytidine 5'-diphospho)-2-C-methyl-D-erythritol. 2-C-Methyl-D-erythritol 4-phosphate + CTP <=> 4-(Cytidine 5'-diphospho)-2-C-methyl-D-erythritol + Diphosphate (R05633, EC 2.7.7.60). Catalysed by 2-C-methyl-D-erythritol 4-phosphate cytidylyltransferase / 2-C-methyl-D-erythritol 2,4-cyclodiphosphate synthase: ispDF (DK419_26140).
Step 4: 4-(Cytidine 5'-diphospho)-2-C-methyl-D-erythritol => 2-Phospho-4-(cytidine 5'-diphospho)-2-C-methyl-D-erythritol. 4-(Cytidine 5'-diphospho)-2-C-methyl-D-erythritol + ATP <=> 2-Phospho-4-(cytidine 5'-diphospho)-2-C-methyl-D-erythritol + ADP (R05634, EC 2.7.1.148). Catalysed by 4-diphosphocytidyl-2-C-methyl-D-erythritol kinase: DK419_18290.
Step 5: 2-Phospho-4-(cytidine 5'-diphospho)-2-C-methyl-D-erythritol => 2-C-Methyl-D-erythritol 2,4-cyclodiphosphate. 2-Phospho-4-(cytidine 5'-diphospho)-2-C-methyl-D-erythritol <=> 2-C-Methyl-D-erythritol 2,4-cyclodiphosphate + CMP (R05637, EC 4.6.1.12). Catalysed by 2-C-methyl-D-erythritol 4-phosphate cytidylyltransferase / 2-C-methyl-D-erythritol 2,4-cyclodiphosphate synthase: ispDF.
Step 6: 2-C-Methyl-D-erythritol 2,4-cyclodiphosphate => 1-Hydroxy-2-methyl-2-butenyl 4-diphosphate. 2-C-Methyl-D-erythritol 2,4-cyclodiphosphate + 2 Reduced ferredoxin <=> 1-Hydroxy-2-methyl-2-butenyl 4-diphosphate + H2O + 2 Oxidized ferredoxin (R08689, EC 1.17.7.1). Catalysed by (E)-4-hydroxy-3-methylbut-2-enyl-diphosphate synthase: ispG (DK419_22590). Alternatively: 1-Hydroxy-2-methyl-2-butenyl 4-diphosphate + H2O + Oxidized flavodoxin <=> 2-C-Methyl-D-erythritol 2,4-cyclodiphosphate + Reduced flavodoxin (R10859, EC 1.17.7.3). Catalysed by (E)-4-hydroxy-3-methylbut-2-enyl-diphosphate synthase: ispG.
Step 7: 1-Hydroxy-2-methyl-2-butenyl 4-diphosphate => Isopentenyl diphosphate. 1-Hydroxy-2-methyl-2-butenyl 4-diphosphate + 2 Reduced ferredoxin + 2 H+ <=> Isopentenyl diphosphate + 2 Oxidized ferredoxin + H2O (R05884, EC 1.17.7.4). Catalysed by 4-hydroxy-3-methylbut-2-en-1-yl diphosphate reductase: DK419_09325, DK419_27220.
Step 8: Isopentenyl diphosphate <=> Dimethylallyl diphosphate. Reaction R01123. No gene is listed for this step.

[Reaction sequence 2]
Step 1: Dimethylallyl diphosphate + Isopentenyl diphosphate => Geranyl diphosphate. Dimethylallyl diphosphate + Isopentenyl diphosphate <=> Diphosphate + Geranyl diphosphate (R01658, EC 2.5.1.1). Catalysed by farnesyl diphosphate synthase: DK419_21030; geranylgeranyl diphosphate synthase, type II: DK419_04900.
Step 2: Geranyl diphosphate + Isopentenyl diphosphate => trans,trans-Farnesyl diphosphate. Geranyl diphosphate + Isopentenyl diphosphate <=> Diphosphate + trans,trans-Farnesyl diphosphate (R02003, EC 2.5.1.10). Catalysed by farnesyl diphosphate synthase: DK419_21030; geranylgeranyl diphosphate synthase, type II: DK419_04900.
Step 3: trans,trans-Farnesyl diphosphate + Isopentenyl diphosphate => Geranylgeranyl diphosphate. trans,trans-Farnesyl diphosphate + Isopentenyl diphosphate <=> Diphosphate + Geranylgeranyl diphosphate (R02061, EC 2.5.1.29). Catalysed by geranylgeranyl diphosphate synthase, type II: DK419_04900.

[Further reactions]
- Acetyl-CoA <=> Acetoacetyl-CoA. 2 Acetyl-CoA <=> CoA + Acetoacetyl-CoA (R00238, EC 2.3.1.16, 2.3.1.9). Catalysed by acetyl-CoA C-acetyltransferase: DK419_06780, DK419_08990, DK419_09005, DK419_11775, DK419_21525, DK419_06450.
- (S)-3-Hydroxy-3-methylglutaryl-CoA <=> (R)-Mevalonate. (R)-Mevalonate + CoA + 2 NAD+ <=> (S)-3-Hydroxy-3-methylglutaryl-CoA + 2 NADH + 2 H+ (R02081, EC 1.1.1.88). Catalysed by hydroxymethylglutaryl-CoA reductase: DK419_06665.
- 1-Hydroxy-2-methyl-2-butenyl 4-diphosphate => Dimethylallyl diphosphate. Dimethylallyl diphosphate + 2 Oxidized ferredoxin + H2O <=> 1-Hydroxy-2-methyl-2-butenyl 4-diphosphate + 2 Reduced ferredoxin + 2 H+ (R08210, EC 1.17.7.4). Catalysed by 4-hydroxy-3-methylbut-2-en-1-yl diphosphate reductase: DK419_09325, DK419_27220.
- trans,trans-Farnesyl diphosphate => di-trans,poly-cis-Undecaprenyl diphosphate. trans,trans-Farnesyl diphosphate + 8 Isopentenyl diphosphate <=> di-trans,poly-cis-Undecaprenyl diphosphate + 8 Diphosphate (R06447, EC 2.5.1.31). Catalysed by undecaprenyl diphosphate synthase: DK419_22540, uppS (DK419_25315).
- trans,trans-Farnesyl diphosphate => all-trans-Octaprenyl diphosphate. trans,trans-Farnesyl diphosphate + 5 Isopentenyl diphosphate <=> all-trans-Octaprenyl diphosphate + 5 Diphosphate (R09248, EC 2.5.1.90). Catalysed by octaprenyl-diphosphate synthase: DK419_18295.
- Geranylgeranyl diphosphate => Phytyl diphosphate. Geranylgeranyl diphosphate + 3 H+ + 3 NADPH <=> Phytyl diphosphate + 3 NADP+ (R02063, EC 1.3.1.83). Catalysed by geranylgeranyl diphosphate/geranylgeranyl-bacteriochlorophyllide a reductase: DK419_04980.

The pathway described above: Terpenoid backbone biosynthesis - Methylobacterium terrae
KEGG pathway mtea00900
Class: Metabolism > Metabolism of terpenoids and polyketides
